Organism: Candidatus Velamenicoccus archaeovorus LiM, genome GCF_004102945.1 (Other_Bacteria); 3 of 12 orthologous groups of one pathway present.

- RlmN, 23S rRNA A2503 and tRNA A37 adenine C2-methylase RlmN (COG0820; EC 2.1.1.192): BU251_RS07610 (WP_128700539.1, 350 aa)
- RlhA, 23S rRNA C2501 and tRNA U34 5'-hydroxylation protein RlhA/YrrN/YrrO (COG0826): BU251_RS04005 (WP_128699606.1, 340 aa), BU251_RS04040 (WP_128699613.1, 346 aa)
- RluA, 23S rRNA- or tRNA-specific pseudouridine synthase RluA (COG0564; EC 5.4.99.28;EC 5.4.99.29): BU251_RS05580 (WP_128700025.1, 301 aa), BU251_RS06355 (WP_128700976.1, 227 aa)
Not found in this genome: RlmE (COG0293), RlmF (COG3129), RlmH (COG1576), RlmJ (COG2961), RlmK (COG1092), RlmL (COG0116), RlmM (COG2933), MrnC (COG1939), YhaM (COG3481)

Pathway or system: 23S rRNA modification.
